A KEGG organism pathway
Organism: Arcticibacterium luteifluviistationis (Prokaryotes > Bacteria > Bacteroidota > Arcticibacterium)
Derived from the reference map by orthology, which does not show that the pathway is active here.

Reaction sequence 1
Step 1: D-Glucose 1-phosphate => dTDP-glucose. dTTP + D-Glucose 1-phosphate <=> Diphosphate + dTDP-glucose (R02328, EC 2.7.7.24). Catalysed by glucose-1-phosphate thymidylyltransferase: rfbA (DJ013_07935).
Step 2: dTDP-glucose => dTDP-4-oxo-6-deoxy-D-glucose. dTDP-glucose <=> dTDP-4-oxo-6-deoxy-D-glucose + H2O (R06513, EC 4.2.1.46). Catalysed by dTDP-glucose 4,6-dehydratase: DJ013_04500, rfbB (DJ013_07930).
Step 3: dTDP-4-oxo-6-deoxy-D-glucose <=> dTDP-4-dehydro-beta-L-rhamnose (R06514, EC 5.1.3.13). Catalysed by dTDP-4-dehydrorhamnose 3,5-epimerase: rfbC (DJ013_21255), rfbC (DJ013_21665).
Step 4: dTDP-4-dehydro-beta-L-rhamnose => dTDP-L-rhamnose. dTDP-L-rhamnose + NADP+ <=> dTDP-4-dehydro-beta-L-rhamnose + NADPH + H+ (R02777, EC 1.1.1.133). Catalysed by dTDP-4-dehydrorhamnose reductase: DJ013_09155.

Further reactions
* D-Glucose 1-phosphate <=> D-Glucose 6-phosphate (R08639, EC 5.4.2.2). Catalysed by phosphoglucomutase: DJ013_08010.
* myo-Inositol => 2,4,6/3,5-Pentahydroxycyclohexanone. myo-Inositol + NAD+ <=> 2,4,6/3,5-Pentahydroxycyclohexanone + NADH + H+ (R01183, EC 1.1.1.18). Catalysed by myo-inositol 2-dehydrogenase / D-chiro-inositol 1-dehydrogenase: DJ013_10595.
* D-Glucose => D-Glucose 6-phosphate. ATP + D-Glucose <=> ADP + D-Glucose 6-phosphate (R00299, EC 2.7.1.2). Catalysed by glucokinase: DJ013_10155, DJ013_10215, DJ013_17005.

This pathway is Streptomycin biosynthesis - Arcticibacterium luteifluviistationis.
KEGG pathway als00521
Class: Metabolism > Biosynthesis of other secondary metabolites

Modules complete in this genome
* dTDP-L-Rha biosynthesis, Glc-1P => dTDP-L-Rha (M00793)
